A KEGG organism pathway
Organism: Rhizobiales bacterium NRL2 (Prokaryotes > Bacteria > Alphaproteobacteria > unclassified Rhizobiales)
Projected from a reference pathway through KEGG orthologs, so not all of it need apply to this organism.

[Reaction sequence 1]
Step 1: UDP-glucose => UDP-glucuronate. UDP-glucose + H2O + 2 NAD+ <=> UDP-glucuronate + 2 NADH + 2 H+ (R00286, EC 1.1.1.22). Catalysed by UDPglucose 6-dehydrogenase: TEF_16285.
Step 2: UDP-glucuronate <=> UDP-D-galacturonate (R01385, EC 5.1.3.6). Catalysed by UDP-glucuronate 4-epimerase: TEF_08790.

[Further reactions]
  L-Gulonate <=> L-Gulono-1,4-lactone. L-Gulono-1,4-lactone + H2O <=> L-Gulonate (R02933, EC 3.1.1.17). Catalysed by gluconolactonase: TEF_18810, TEF_17940.
  D-Glucuronolactone <=> D-Glucarate. D-Glucuronolactone + NAD+ + 2 H2O <=> D-Glucarate + NADH + H+ (R02957, EC 1.2.1.3). Catalysed by aldehyde dehydrogenase (NAD+): TEF_07425.
  2,5-Dioxopentanoate <=> 2-Oxoglutarate. 2,5-Dioxopentanoate + NADP+ + H2O <=> 2-Oxoglutarate + NADPH + H+ (R00264, EC 1.2.1.3). Catalysed by aldehyde dehydrogenase (NAD+): TEF_07425.
  L-Arabinonate <=> 2-Dehydro-3-deoxy-L-arabinonate. L-Arabinonate <=> 2-Dehydro-3-deoxy-L-arabinonate + H2O (R02522, EC 4.2.1.25). Catalysed by L-arabonate dehydrase: TEF_06925.

This pathway is Ascorbate and aldarate metabolism - Rhizobiales bacterium NRL2.
KEGG pathway rbm00053
Class: Metabolism > Carbohydrate metabolism

[Modules complete in this genome]
  UDP-GlcA/GalA biosynthesis, UDP-Glc => UDP-GlcA => UDP-GalA (M00999)
